Organism: Salinirubellus salinus ZS-35-S2, genome GCF_025231485.1 (Euryarchaeota); 10 of 16 orthologous groups of one pathway present.

- GltA, Citrate synthase (COG0372; EC 2.3.3.16): N0B31_RS05395 (WP_260594831.1, 355 aa), N0B31_RS18770 (WP_260593141.1, 377 aa)
  oxaloacetate + acetyl-CoA + H2O = citrate + CoA + H(+)
- AcnA, Aconitase A (COG1048; EC 4.2.1.3): N0B31_RS13195 (WP_260592094.1, 925 aa), N0B31_RS17450 (WP_260592895.1, 657 aa)
  citrate = D-threo-isocitrate
- Icd, Isocitrate dehydrogenase (COG0538; EC 1.1.1.42): N0B31_RS05030 (WP_260594748.1, 419 aa)
  D-threo-isocitrate + NADP(+) = 2-oxoglutarate + CO2 + NADPH
- LeuB, Isocitrate dehydrogenase (COG0473; EC 1.1.1.42): N0B31_RS08375 (WP_260643413.1, 327 aa)
  D-threo-isocitrate + NADP(+) = 2-oxoglutarate + CO2 + NADPH
- SucD, Succinyl-CoA synthetase, alpha subunit (COG0074; EC 6.2.1.5): N0B31_RS07395 (WP_260595228.1, 289 aa)
  succinate + ATP + CoA = succinyl-CoA + ADP + phosphate
- SucC, Succinyl-CoA synthetase, beta subunit (COG0045; EC 6.2.1.5): N0B31_RS07390 (WP_260595227.1, 382 aa)
  succinate + ATP + CoA = succinyl-CoA + ADP + phosphate
- SdhA, Succinate dehydrogenase, flavoprotein subunit (COG1053; EC 1.3.5.1): N0B31_RS07305 (WP_260595210.1, 609 aa), N0B31_RS20390 (WP_260593486.1, 474 aa), N0B31_RS20465 (WP_260593501.1, 478 aa)
  a quinone + succinate = fumarate + a quinol
- SdhB/FrdB, Succinate dehydrogenase, Fe-S protein subunit (COG0479; EC 1.3.5.1): N0B31_RS07310 (WP_260595211.1, 298 aa)
  a quinone + succinate = fumarate + a quinol
- FumC, Fumarase hydratase, class II (COG0114; EC 4.2.1.2): N0B31_RS03405 (WP_260594431.1, 468 aa)
  (S)-malate = fumarate + H2O
- Mdh, Malate dehydrogenase (COG0039; EC 1.1.1.37): N0B31_RS15645 (WP_260592559.1, 304 aa)
  (S)-malate + NAD(+) = oxaloacetate + NADH + H(+)
Not found in this genome: AcnB (COG1049), IcdM (COG2838), SucA (COG0567), TtdA (COG1951), FumA (COG1838), AllD (COG2055)

Pathway or system: TCA cycle.
